Type IV secretion system in Aquincola tertiaricarbonis RN12

Genome GCF_023573145.1 (Betaproteobacteria); 9 of 18 orthologous groups present.

- VirB1, Type IV secretion system lytic transglycosylase VirB1 (COG6031): MW290_RS03080 (WP_250195854.1, 166 aa)
- VirB3, Type IV secretion system core protein VirB3 (COG3702): MW290_RS03090 (WP_250195856.1, 110 aa)
- VirB4, Type IV secretion system ATPase VirB4 (COG3451): MW290_RS03095 (WP_250195857.1, 833 aa)
- VirB6, Type IV secretion/DNA transfer system core protein VirB6, VirB6//TrbL family (COG3704): MW290_RS03100 (WP_250195858.1, 348 aa)
- VirB8, Type IV secretion/DNA transfer system core protein VirB8 (COG3736): MW290_RS03110 (WP_250195860.1, 268 aa)
- VirB9, Type IV secretion/DNA transfer system protein VirB9/TraO/TrbG/CagX (COG3504): MW290_RS03115 (WP_250195861.1, 307 aa)
- VirB10, Type IV secretion/DNA transfer system protein VirB10/TraF (COG2948): MW290_RS03120 (WP_250195862.1, 473 aa)
- VirB11, Type IV secretion system ATPase VirB11/Archaellum biosynthesis ATPase ArlI/FlaI (COG0630): MW290_RS03125 (WP_250195863.1, 361 aa)
- VirD4, Type IV secretion/DNA transfer system ATPase VirD4/TraG/TraD (COG3505): MW290_RS03130 (WP_250195864.1, 632 aa), MW290_RS28130 (WP_250197662.1, 526 aa)
Not found in this genome: VirB2 (COG3838), VirB5 (COG6032), VirB7 (COG6033), VirD2 (COG3843), VirJ (COG3946), TraF (COG4959), TrbD (COG5268), TrbF (COG3701), TrbL (COG3846)
